Gut microbiome atlas model msp_0095: Pyruvate metabolism
Organism: unclassified Ruminococcaceae (metagenomic species pangenome msp_0095)
11 reactions.
The model file names no subsystems; reactions are grouped by the subsystem or pathway that their identifiers have in BiGG, VMH, KEGG or MetaCyc, so a group may be only a fragment of its pathway.

1. (S)-Malate:NADP+ oxidoreductase(oxaloacetate-decarboxylating) (rxn00159), EC 1.1.1.38, 1.1.1.39, 1.1.1.40, 4.1.1.3
   NAD + L-Malate ⇌ NADH + CO2 + Pyruvate  (cytosol)

2. ATP:pyruvate,water phosphotransferase (rxn00147), EC 2.7.9.2
   H2O + ATP + Pyruvate → Phosphate + AMP + Phosphoenolpyruvate + H+  (cytosol)

3. ATP:pyruvate,orthophosphate phosphotransferase (rxn00151), EC 2.7.9.1
   PPi + AMP + Phosphoenolpyruvate → ATP + Phosphate + Pyruvate + H+  (cytosol)

4. Acetyl-CoA:formate C-acetyltransferase (rxn00157), EC 2.3.1.54
   CoA + Pyruvate → Acetyl-CoA + Formate  (cytosol)

5. (S)-Malate:NADP+ oxidoreductase(oxaloacetate-decarboxylating) (rxn00161), EC 1.1.1.38, 1.1.1.39, 1.1.1.40, 4.1.1.3
   NADP + L-Malate ⇌ NADPH + CO2 + Pyruvate  (cytosol)

6. Orthophosphate:oxaloacetate carboxyl-lyase (phosphorylating) (rxn00251), EC 4.1.1.31
   H2O + CO2 + Phosphoenolpyruvate → Phosphate + Oxaloacetate + 2 H+  (cytosol)

7. Oxaloacetate carboxy-lyase (rxn00162), EC 4.1.1.3
   Oxaloacetate + H+ → CO2 + Pyruvate  (cytosol)

8. NTP:pyruvate O2-phosphotransferase (rxn01667), EC 2.7.1.40
   Phosphoenolpyruvate + NDP → Pyruvate + NTP  (cytosol)

9. Acetyl adenylate:CoA ligase (AMP-forming) (rxn00176), EC 6.2.1.1
   CoA + Acetyl adenylate → AMP + Acetyl-CoA  (cytosol)

10. Acetate:CoA ligase (AMP-forming) (rxn00226), EC 6.2.1.1
   PPi + Acetyl adenylate → ATP + Acetate + H+  (cytosol)

11. S-(2-Hydroxyacyl)glutathione hydrolase (rxn01274), EC 3.1.2.6
   H2O + (R)-S-Lactoylglutathione → GSH + H+ + D-Lactate  (cytosol)